Pathway: Oxidative phosphorylation - Moraxella veridica
KEGG pathway mvf00190
Organism: Moraxella veridica (Prokaryotes > Bacteria > other Gammaproteobacteria > Moraxella)
Projected from a reference pathway through KEGG orthologs, so not all of it need apply to this organism.
Only part of this genome's gene assignments is listed here.
Class: Metabolism > Energy metabolism

[Reactions]
  Succinate + Quinone => Fumarate + Hydroquinone. Quinone + Succinate <=> Hydroquinone + Fumarate (R02164, EC 1.3.5.1). Catalysed by succinate dehydrogenase flavoprotein subunit: sdhA (ACE1C5_00005); succinate dehydrogenase cytochrome b subunit: sdhC (ACE1C5_10360); succinate dehydrogenase membrane anchor subunit: sdhD (ACE1C5_10365).
  Ubiquinone + NADH + H+ => Ubiquinol + NAD+. Ubiquinone + NADH + H+ + 4 H+ <=> Ubiquinol + NAD+ + 4 H+ (R11945, EC 7.1.1.2). Catalysed by NADH-quinone oxidoreductase subunit A: ndhC (ACE1C5_03160); NADH-quinone oxidoreductase subunit E: nuoE (ACE1C5_03190); NADH-quinone oxidoreductase subunit G: nuoG (ACE1C5_03200); NADH-quinone oxidoreductase subunit H: nuoH (ACE1C5_03205); NADH-quinone oxidoreductase subunit I: nuoI (ACE1C5_03210); NADH-quinone oxidoreductase subunit J: nuoJ (ACE1C5_03215); NADH-quinone oxidoreductase subunit K: nuoK (ACE1C5_03220); NADH-quinone oxidoreductase subunit L: nuoL (ACE1C5_03225); NADH-quinone oxidoreductase subunit M: nuoM (ACE1C5_03230).

[Other genes on the map]
  ccoN (ACE1C5_06590): cytochrome c oxidase cbb3-type subunit I [K00404; EC 7.1.1.9]
  ccoO (ACE1C5_06585): cytochrome c oxidase cbb3-type subunit II [K00405]
  ccoP (ACE1C5_06575): cytochrome c oxidase cbb3-type subunit III [K00406]
  petA (ACE1C5_06745): ubiquinol-cytochrome c reductase iron-sulfur subunit [K00411; EC 7.1.1.8]
  cydX (ACE1C5_02470): cytochrome bd-I ubiquinol oxidase subunit X [K00424; EC 7.1.1.7]
  cydB (ACE1C5_02465): cytochrome bd ubiquinol oxidase subunit II [K00426; EC 7.1.1.7]
  ppk1 (ACE1C5_05675): polyphosphate kinase [K00937; EC 2.7.4.1]
  atpB (ACE1C5_01475): F-type H+-transporting ATPase subunit a [K02108]
  atpE (ACE1C5_01480): F-type H+-transporting ATPase subunit c [K02110]
  atpA (ACE1C5_01495): F-type H+/Na+-transporting ATPase subunit alpha [K02111; EC 7.1.2.2, 7.2.2.1]
  atpD (ACE1C5_01505): F-type H+/Na+-transporting ATPase subunit beta [K02112; EC 7.1.2.2, 7.2.2.1]
  atpG (ACE1C5_01500): F-type H+-transporting ATPase subunit gamma [K02115]
  ppk2 (ACE1C5_04640): polyphosphate kinase [K22468; EC 2.7.4.34]

[Modules complete in this genome]
  Cytochrome c oxidase, cbb3-type (M00156)
  NADH:quinone oxidoreductase, prokaryotes (M00144)
  Succinate dehydrogenase, prokaryotes (M00149)
  Cytochrome bc1 complex respiratory unit (M00151)
  F-type ATPase, prokaryotes and chloroplasts (M00157)
